Organism: Oryza brachyantha. Proteins placed by automatic annotation (unreviewed entries).

Other members. Genes: LOC102707423 (J3MUV6)

Pathway: biotin biosynthesis (cofactor biosynthesis) in Oryza brachyantha.
